Path2Models BMID000000142025: Carbon fixation pathways in prokaryotes
Organism: Collimonas fungivorans (strain Ter331)
30 reactions and 74 genes.
The model assigns no subsystems; reactions are grouped by the KEGG pathway of their KEGG reaction, so a group may be only a fragment of its pathway. Arrows are two-way because the pipeline did not curate directions.

1. Succinate:CoA ligase (ADP-forming) (MNXR4958_i), EC 6.2.1.4, 6.2.1.5
   ADP + phosphate + succinyl-CoA(5-) <-> CoA + succinate(2-) + ATP  (intracellular)
   Genes: CFU_3800 or CFU_3801

2. Succinate:(acceptor) oxidoreductase (MNXR55430_i), EC 1.3.5.1, 1.3.99.1
   H(+) + succinate(2-) + FAD <-> H(+) + FADH2 + fumarate(2-)  (intracellular)
   Genes: CFU_1746 or CFU_1747 or CFU_1748 or CFU_1749

3. (S)-malate hydro-lyase (fumarate-forming) (MNXR2338_i), EC 4.2.1.2
   H2O + fumarate(2-) <-> (S)-malate  (intracellular)
   Genes: CFU_1175 or CFU_3353 or MetaCyc_GJNH_1182_MONOMER or MetaCyc_GJNH_3377_MONOMER

4. (S)-malate:NAD+ oxidoreductase (MNXR3464_i), EC 1.1.1.299, 1.1.1.37, 1.1.1.38
   H(+) + NADH(2-) + oxaloacetate <-> NAD(+) + (S)-malate  (intracellular)
   Genes: CFU_1743 or MetaCyc_GJNH_1754_MONOMER

5. succinyl-CoA:malate CoA-transferase (MNXR14596_i), EC 2.8.3.-
   succinyl-CoA(5-) + (S)-malate <-> (S)-malyl-CoA + succinate(2-)  (intracellular)
   Genes: CFU_3800 or CFU_3801

6. (3S)-3-carboxy-3-hydroxypropanoyl-CoA glyoxylate-lyase (acetyl-CoA-forming) (MNXR7109_i), EC 4.1.3.24
   acetyl-CoA(4-) + glyoxylate <-> (S)-malyl-CoA  (intracellular)
   Genes: MetaCyc_GJNH_1753_MONOMER

7. (S)-3-Hydroxybutanoyl-CoA:NAD+ oxidoreductase (MNXR2899_i), EC 1.1.1.157, 1.1.1.211, 1.1.1.35
   H(+) + NADH(2-) + acetoacetyl-CoA(4-) <-> (S)-3-hydroxybutanoyl-CoA(4-) + NAD(+)  (intracellular)
   Genes: CFU_0534 or CFU_1211

8. (S)-3-Hydroxybutanoyl-CoA hydro-lyase (MNXR1863_i), EC 4.2.1.-, 4.2.1.116, 4.2.1.17, 4.2.1.55
   H2O + crotonoyl-CoA(4-) <-> (S)-3-hydroxybutanoyl-CoA(4-)  (intracellular)
   Genes: CFU_0708 or CFU_1211 or CFU_2001 or MetaCyc_GJNH_2013_MONOMER

9. 5-methyltetrahydrofolate:NAD+ oxidoreductase (MNXR3644_i), EC 1.5.1.20
   H(+) + NADH(2-) + (6R)-5,10-methylenetetrahydrofolate <-> 5-methyltetrahydrofolate(2-) + NAD(+)  (intracellular)
   Genes: CFU_4026 or MetaCyc_GJNH_4067_MONOMER

10. isocitrate hydro-lyase (cis-aconitate-forming) (MNXR30609_i), EC 4.2.1.3
   H2O + cis-aconitate(3-) <-> isocitrate(3-)  (intracellular)
   Genes: CFU_1740

11. Isocitrate:NADP+ oxidoreductase (decarboxylating) (MNXR31729_i), EC 1.1.1.42
   CO(2) + 2-oxoglutarate + NADPH <-> NADP(+) + isocitrate(3-)  (intracellular)
   Genes: CFU_3268 or CFU_0031

12. 3-hydroxypropionate:NADP+ oxidoreductase (MNXR8993_i), EC 1.1.1.-, 1.1.1.298
   H(+) + 3-oxopropanoate + NADPH <-> NADP(+) + 3-hydroxypropanoate  (intracellular)
   Genes: CFU_3402 or MetaCyc_GJNH_3427_MONOMER

13. 3-oxopropanoate:NADP+ oxidoreductase (CoA-malonylating) (MNXR8994_i), EC 1.2.1.-, 1.2.1.18, 1.2.1.75
   H(+) + malonyl-CoA(5-) + NADPH <-> CoA + 3-oxopropanoate + NADP(+)  (intracellular)
   Genes: CFU_0089 or CFU_2772 or CFU_4413

14. 5,10-methylenetetrahydrofolate:NADP+ oxidoreductase (MNXR3642_i), EC 1.5.1.5
   (6R)-5,10-methylenetetrahydrofolate + NADP(+) <-> (6R)-5,10-methenyltetrahydrofolate + NADPH  (intracellular)
   Genes: CFU_0908 or MetaCyc_GJNH_913_MONOMER

15. 5,10-Methenyltetrahydrofolate 5-hydrolase (decyclizing) (MNXR3641_i), EC 3.5.4.9, 6.3.4.3
   H2O + (6R)-5,10-methenyltetrahydrofolate <-> H(+) + 10-formyltetrahydrofolate(2-)  (intracellular)
   Genes: CFU_0908 or MetaCyc_GJNH_913_MONOMER

16. Formate:tetrahydrofolate ligase (ADP-forming) (MNXR2319_i), EC 3.5.4.9, 6.3.4.3
   ATP + formate + (6S)-5,6,7,8-tetrahydrofolate <-> 10-formyltetrahydrofolate(2-) + ADP + phosphate  (intracellular)
   Genes: CFU_1228 or CFU_1387 or CFU_3953 or MetaCyc_GJNH_913_MONOMER

17. formate:NADP+ oxidoreductase (MNXR6148_i), EC 1.2.1.2, 1.2.1.43
   formate + NADP(+) <-> CO(2) + NADPH  (intracellular)
   Genes: CFU_0819 or CFU_0820 or CFU_0821 or CFU_0883 or CFU_0884 or CFU_0887 or CFU_2003 or CFU_2005 or CFU_2006 or MetaCyc_GJNH_892_MONOMER

18. phosphate:oxaloacetate carboxy-lyase (adding phosphate;phosphoenolpyruvate-forming) (MNXR4381_i), EC 4.1.1.31
   H(+) + oxaloacetate + phosphate <-> CO(2) + H2O + phosphoenolpyruvate  (intracellular)
   Genes: CFU_1409 or CFU_4426

19. pyruvate:ferredoxin 2-oxidoreductase (CoA-acetylating) (MNXR56605_i), EC 1.2.7.-, 1.2.7.1
   H(+) + CO(2) + reduced ferredoxin + acetyl-CoA(4-) <-> CoA + oxidized ferredoxin + pyruvate  (intracellular)
   Genes: CFU_1754 or CFU_3556 or CFU_3558 or CFU_3559

20. 2-oxoglutarate:ferredoxin oxidoreductase (decarboxylating) (MNXR3972_i), EC 1.2.7.3
   2 H(+) + CO(2) + 2 reduced ferredoxin + succinyl-CoA(5-) <-> CoA + 2 oxidized ferredoxin + 2-oxoglutarate  (intracellular)
   Genes: CFU_1752 or CFU_1753 or CFU_1754 or CFU_3556

21. ATP:pyruvate,water phosphotransferase (MNXR4414_i), EC 2.7.9.2
   H2O + pyruvate + ATP <-> 2 H(+) + AMP + phosphoenolpyruvate + phosphate  (intracellular)
   Genes: CFU_1349 or CFU_3464 or CFU_3787 or MetaCyc_GJNH_1356_MONOMER

22. Pyruvate:carbon-dioxide ligase (ADP-forming) (MNXR4112_i), EC 6.4.1.1
   pyruvate + ATP + bicarbonate <-> H(+) + oxaloacetate + ADP + phosphate  (intracellular)
   Genes: MetaCyc_GJNH_783_MONOMER

23. acetyl-CoA:oxaloacetate C-acetyltransferase [(pro-S)-carboxymethyl-forming, ADP-phosphorylating] (MNXR389_i), EC 2.3.3.8, 4.1.3.6
   CoA + citrate + ATP <-> acetyl-CoA(4-) + oxaloacetate + ADP + phosphate  (intracellular)
   Genes: CFU_1751 or CFU_1742

24. Acetate:CoA ligase (AMP-forming) (MNXR453_i), EC 6.2.1.1
   diphosphate(3-) + AMP + acetyl-CoA(4-) <-> CoA + acetate + ATP  (intracellular)
   Genes: CFU_3071 or CFU_3350 or MetaCyc_GJNH_3093_MONOMER or MetaCyc_GJNH_3374_MONOMER

25. ATP:acetate phosphotransferase (MNXR390_i), EC 2.7.2.1, 2.7.2.15
   acetyl phosphate(2-) + ADP <-> acetate + ATP  (intracellular)
   Genes: MetaCyc_GJNH_1394_MONOMER

26. Acetyl-CoA:acetyl-CoA C-acetyltransferase (MNXR341_i), EC 2.3.1.16, 2.3.1.9
   CoA + acetoacetyl-CoA(4-) <-> 2 acetyl-CoA(4-)  (intracellular)
   Genes: CFU_0489 or CFU_1212 or CFU_3460 or CFU_4265

27. Acetyl-CoA:carbon-dioxide ligase (ADP-forming) (MNXR358_i), EC 6.4.1.2
   H(+) + malonyl-CoA(5-) + ADP + phosphate <-> acetyl-CoA(4-) + ATP + bicarbonate  (intracellular)
   Genes: CFU_0777 or CFU_0778 or CFU_1875 or CFU_2338

28. acetyl-CoA:phosphate acetyltransferase (MNXR4502_i), EC 2.3.1.8
   CoA + acetyl phosphate(2-) <-> acetyl-CoA(4-) + phosphate  (intracellular)
   Genes: MetaCyc_GJNH_852_MONOMER

29. citrate hydro-lyase (cis-aconitate-forming) (MNXR443_i), EC 4.2.1.3, 4.2.1.4
   H2O + cis-aconitate(3-) <-> citrate  (intracellular)
   Genes: CFU_1740 or MetaCyc_GJNH_1751_MONOMER

30. 3-Hydroxypropionyl-CoA hydro-lyase (MNXR4458_i), EC 4.2.1.116, 4.2.1.17
   H2O + acryloyl-CoA(4-) <-> 3-hydroxypropanoyl-CoA(4-)  (intracellular)
   Genes: CFU_0708 or CFU_1211 or CFU_2001 or MetaCyc_GJNH_709_MONOMER

Genes: CFU_3071, CFU_3350, MetaCyc_GJNH_3093_MONOMER, MetaCyc_GJNH_3374_MONOMER, CFU_3800, CFU_3801, CFU_1175, CFU_3353, MetaCyc_GJNH_1182_MONOMER, MetaCyc_GJNH_3377_MONOMER, CFU_1740, MetaCyc_GJNH_1751_MONOMER, CFU_1743, MetaCyc_GJNH_1754_MONOMER, CFU_0534, CFU_1211, CFU_0708, CFU_2001, MetaCyc_GJNH_2013_MONOMER, CFU_0489, CFU_1212, CFU_3460, CFU_4265, CFU_3402, MetaCyc_GJNH_3427_MONOMER, MetaCyc_GJNH_709_MONOMER, CFU_3268, CFU_0031, CFU_1409, CFU_4426, CFU_1349, CFU_3464, CFU_3787, MetaCyc_GJNH_1356_MONOMER, CFU_0777, CFU_0778, CFU_1875, CFU_2338, CFU_0089, CFU_2772, CFU_4413, CFU_1746, CFU_1747, CFU_1748, CFU_1749, CFU_4026, MetaCyc_GJNH_4067_MONOMER, CFU_0908, MetaCyc_GJNH_913_MONOMER, CFU_1228, CFU_1387, CFU_3953, CFU_1754, CFU_3556, CFU_3558, CFU_3559, CFU_1751, CFU_1742, CFU_1752, CFU_1753, CFU_0819, CFU_0820, CFU_0821, CFU_0883, CFU_0884, CFU_0887, CFU_2003, CFU_2005, CFU_2006, MetaCyc_GJNH_892_MONOMER, MetaCyc_GJNH_1394_MONOMER, MetaCyc_GJNH_852_MONOMER, MetaCyc_GJNH_783_MONOMER, MetaCyc_GJNH_1753_MONOMER